Organism: Corallococcus llansteffanensis. Proteins placed by automatic annotation (unreviewed entries).

Other members. Genes: efp (D7V93_07555, A0A3A8Q6I5)

Pathway: polypeptide chain elongation (protein biosynthesis) in Corallococcus llansteffanensis.
